Organism: Xenopus tropicalis

Receptors in cell-cell communication lists:
- lrrtm4: listed by ConnectomeDB2025; inferred from the human pair; PMID 23911103

Ligand: gpc6